Pathway: Protein export - Minwuia sp. contig_746
KEGG pathway minw03060
Organism: Minwuia sp. contig_746 (Prokaryotes > Bacteria > Alphaproteobacteria > Minwuia)
Projected from a reference pathway through KEGG orthologs, so not all of it need apply to this organism.
Only part of this genome's gene assignments is listed here.
Class: Genetic Information Processing > Folding, sorting and degradation

## Genes
  ffs (ACMVY4_01210): signal recognition particle 4.5S RNA [K01983]
  secB (ACMVY4_07870): preprotein translocase subunit SecB [K03071]
  secE (ACMVY4_00705): preprotein translocase subunit SecE [K03073]
  secF (ACMVY4_21300): preprotein translocase subunit SecF [K03074]
  secG (ACMVY4_16020): preprotein translocase subunit SecG [K03075]
  secY (ACMVY4_00540): preprotein translocase subunit SecY [K03076]
  lspA (ACMVY4_07240): signal peptidase II [K03101; EC 3.4.23.36]
  lspA (ACMVY4_22145): signal peptidase II [K03101; EC 3.4.23.36]
  ffh (ACMVY4_18330): signal recognition particle subunit SRP54 [K03106; EC 3.6.5.4]
  ftsY (ACMVY4_18260): fused signal recognition particle receptor [K03110]
  tatB (ACMVY4_00340): sec-independent protein translocase protein TatB [K03117]
  tatC (ACMVY4_00345): sec-independent protein translocase protein TatC [K03118]
  yajC (ACMVY4_21310): preprotein translocase subunit YajC [K03210]
  yidC (ACMVY4_08745): YidC/Oxa1 family membrane protein insertase [K03217]
